Sphingolipid metabolism - Geobacillus kaustophilus
KEGG pathway gka00600
Organism: Geobacillus kaustophilus (Prokaryotes > Bacteria > Bacilli > Geobacillus)
Derived from the reference map by orthology, which does not show that the pathway is active here.
Class: Metabolism > Lipid metabolism

## Reactions
  Digalactosylceramide => Galactosylceramide. Digalactosylceramide + H2O <=> Galactosylceramide + D-Galactose (R04019, EC 3.2.1.22). Catalysed by alpha-galactosidase: GK2152.
  alpha-D-Galactosyl-(1->4)-beta-D-galactosyl-(1->4)-beta-D-glucosyl-(1<->1)-ceramide => Lactosylceramide. alpha-D-Galactosyl-(1->4)-beta-D-galactosyl-(1->4)-beta-D-glucosyl-(1<->1)-ceramide + H2O <=> D-Galactose + Lactosylceramide (R03618, EC 3.2.1.22). Catalysed by alpha-galactosidase: GK2152.
